Organism: Formivibrio citricus. Proteins placed by automatic annotation (unreviewed entries).

Sub-pathway: L-homocysteine from S-adenosyl-L-homocysteine
Step 1 of 1: adenosylhomocysteinase (EC 3.13.2.1). Genes: ahcY (SAMN05660284_02401, A0A1I5CF41)
  S-adenosyl-L-homocysteine + H2O = L-homocysteine + adenosine [RHEA:21708]

Pathway: L-homocysteine biosynthesis (amino-acid biosynthesis) in Formivibrio citricus.
